Pathway: Ribosome biogenesis in eukaryotes - Natrinema thermotolerans
KEGG pathway hjt03008
Organism: Natrinema thermotolerans (Prokaryotes > Archaea > Methanobacteriota > Natrinema)
Projected from a reference pathway through KEGG orthologs, so not all of it need apply to this organism.
Class: Genetic Information Processing > Translation

[Genes]
  DVR14_18845: hypothetical protein [K14564]
  DVR14_22980: hypothetical protein [K14564]
  DVR14_05085: RNA-protein complex protein Nop10 [K11130]
  DVR14_13720: ribonuclease P [K03538; EC 3.1.26.5]
  DVR14_02540: ribonuclease P [K03537; EC 3.1.26.5]
  DVR14_02530: ribonuclease P [K03539; EC 3.1.26.5]
  DVR14_10710: GTP-binding protein [K06943]
  DVR14_08915: hypothetical protein [K07562]
  DVR14_08765: translation initiation factor IF-6 [K03264]
  DVR14_02550: ribosome assembly factor SBDS [K14574]
  DVR14_19180: adenylate kinase [K18532; EC 2.7.4.3]
  DVR14_23310: adenylate kinase [K18532; EC 2.7.4.3]
  DVR14_10310: serine protein kinase RIO [K07178; EC 2.7.11.1]
  DVR14_13300: serine/threonine protein phosphatase [K07179; EC 2.7.11.1]
